Organism: Achromobacter pulmonis. Proteins placed by automatic annotation (unreviewed entries).

Sub-pathway: chorismate from D-erythrose 4-phosphate and phosphoenolpyruvate
Step 1 of 7: 3-deoxy-7-phosphoheptulonate synthase (EC 2.5.1.54). Genes: C1I89_22730 (A0A2N8KDV6), C1I89_02560 (A0A2N8KPB0), aroG_1 (LMG26788_00604, A0A6S7C1D4), aroG_2 (LMG26788_02378, A0A6S7DMQ6)
  D-erythrose 4-phosphate + phosphoenolpyruvate + H2O = 7-phospho-2-dehydro-3-deoxy-D-arabino-heptonate + phosphate [RHEA:14717]
Step 2 of 7: 3-dehydroquinate synthase (EC 4.2.3.4). Genes: aroB (C1I89_24815, A0A2N8KCA1), aroB (LMG26788_02914, A0A6S7D0X0)
  7-phospho-2-dehydro-3-deoxy-D-arabino-heptonate = 3-dehydroquinate + phosphate [RHEA:21968]
Step 3 of 7: 3-dehydroquinate dehydratase (EC 4.2.1.10). Genes: aroQ (C1I89_29150, A0A2N8KAV8), aroQ (LMG26788_01454, A0A6S7DUK6), aroQ1 (LMG26788_05288, A0A6S7ES44)
  3-dehydroquinate = 3-dehydroshikimate + H2O [RHEA:21096]
Step 4 of 7: shikimate dehydrogenase (NADP(+)) (EC 1.1.1.25). Genes: C1I89_32180 (A0A2N8K8V0), aroE (C1I89_29095, A0A2N8KAG1), aroE_1 (LMG26788_00828, A0A6S7D519)
  shikimate + NADP(+) = 3-dehydroshikimate + NADPH + H(+) [RHEA:17737]
Step 5 of 7: shikimate kinase (EC 2.7.1.71). Genes: C1I89_33810 (A0A2N8K834), aroK (C1I89_15555, A0A2N8KGA7), aroK_1 (LMG26788_02915, A0A6S7DAB8), aroK_2 (LMG26788_04199, A0A6S7E730)
  shikimate + ATP = 3-phosphoshikimate + ADP + H(+) [RHEA:13121]
Step 6 of 7: 3-phosphoshikimate 1-carboxyvinyltransferase (EC 2.5.1.19). Genes: aroA (C1I89_23705, A0A2N8KED5), aroA_1 (LMG26788_02206, A0A6S7CZP7), aroA_2 (LMG26788_04875, A0A6S7EQS4)
  3-phosphoshikimate + phosphoenolpyruvate = 5-O-(1-carboxyvinyl)-3-phosphoshikimate + phosphate [RHEA:21256]
Step 7 of 7: chorismate synthase (EC 4.2.3.5). Genes: aroC (C1I89_05255, A0A2N8KQM7), aroC (LMG26788_04592, A0A6S7ED98)
  5-O-(1-carboxyvinyl)-3-phosphoshikimate = chorismate + phosphate [RHEA:21020]

Pathway: chorismate biosynthesis (metabolic intermediate biosynthesis) in Achromobacter pulmonis.
